# Glutathione metabolism - Mycoplasmopsis agalactiae PG2
KEGG pathway maa00480
Organism: Mycoplasmopsis agalactiae PG2 (Prokaryotes > Bacteria > Mycoplasmatota > Mycoplasmopsis)
Derived from the reference map by orthology, which does not show that the pathway is active here.
Class: Metabolism > Metabolism of other amino acids

## Reactions
* Cys-Gly => Glycine + L-Cysteine. Cys-Gly + H2O <=> L-Cysteine + Glycine (R00899, EC 3.4.11.1). Catalysed by leucyl aminopeptidase: MAG5890, pepA (MAG7020).
* R-S-Cysteinylglycine => S-Substituted L-cysteine + Glycine. R-S-Cysteinylglycine + H2O <=> S-Substituted L-cysteine + Glycine (R04951, EC 3.4.11.1). Catalysed by leucyl aminopeptidase: MAG5890, pepA.
